NAD Biosynthesis in Aspergillus fumigatus
Subsystem of Afu_draft (panAsp-GEM), a genome-scale metabolic model of Aspergillus fumigatus. It holds 4 reactions and 3 genes.
The model file names no subsystems; reactions are grouped by the subsystem or pathway that their identifiers have in BiGG, VMH, KEGG or MetaCyc, so a group may be only a fragment of its pathway.

1. deamido-NAD+:ammonia ligase (AMP-forming), EC 6.3.1.5, 6.3.5.1
   NAD(+) + diphosphate + AMP => ATP + NH3 + deamido-NAD(+)  (cytoplasm)
   Genes: cluster_2850
   Rhea 21191; KEGG R00189; MetaNetX MNXR101897

2. NAD+ phosphohydrolase, EC 3.6.1.9, 3.6.1.22
   H2O + NAD(+) => AMP + NMN  (peroxisome)
   Genes: cluster_8698
   Rhea 11803; KEGG R00103

3. Nicotinate-nucleotide:pyrophosphate phosphoribosyltransferase (carboxylating), EC 2.4.2.19
   quinolinate + 5-phospho-alpha-D-ribose 1-diphosphate => CO2 + diphosphate + Nicotinate D-ribonucleotide  (cytoplasm)
   Genes: cluster_11643
   Rhea 12736; KEGG R03348; MetaNetX MNXR101980

4. Nicotinate-nucleotide:pyrophosphate phosphoribosyltransferase (carboxylating), EC 2.4.2.19
   quinolinate + 5-phospho-alpha-D-ribose 1-diphosphate => CO2 + diphosphate + Nicotinate D-ribonucleotide  (mitochondrion)
   Genes: cluster_11643
   Rhea 12736; KEGG R03348; MetaNetX MNXR101980